Organism: Quercus lobata. Proteins placed by automatic annotation (unreviewed entries).

Other members. Genes: LOC115986605 (A0A7N2KPH6), LOC115989088 (A0A7N2LQC9)

Pathway: phosphatidylcholine biosynthesis (phospholipid metabolism) in Quercus lobata.
